# Arabinogalactan biosynthesis - Mycobacterium - Actinomyces lilanjuaniae
KEGG pathway alil00572
Organism: Actinomyces lilanjuaniae (Prokaryotes > Bacteria > Actinomycetota > Actinomyces)
Derived from the reference map by orthology, which does not show that the pathway is active here.
Only part of this genome's gene assignments is listed here.
Class: Metabolism > Glycan biosynthesis and metabolism

[Reactions]
Decaprenol phosphate + UDP-N-acetyl-D-glucosamine => GlcNAc-pyrophosphoryldecaprenol. UDP-N-acetyl-D-glucosamine + Decaprenol phosphate <=> UMP + GlcNAc-pyrophosphoryldecaprenol (R12075, EC 2.7.8.35). Catalysed by UDP-GlcNAc:undecaprenyl-phosphate/decaprenyl-phosphate GlcNAc-1-phosphate transferase: D5R93_09565.
